Novobiocin biosynthesis - Neomoorella humiferrea
KEGG pathway mhui00401
Organism: Neomoorella humiferrea (Prokaryotes > Bacteria > Clostridia > Neomoorella)
The steps and any description are KEGG's general ones. This genome's genes are matched to them by orthology.
Only part of this genome's gene assignments is listed here.
Class: Metabolism > Biosynthesis of other secondary metabolites

[Reactions]
- L-Tyrosine <=> 3-(4-Hydroxyphenyl)pyruvate. L-Tyrosine + 2-Oxoglutarate <=> 3-(4-Hydroxyphenyl)pyruvate + L-Glutamate (R00734, EC 2.6.1.1, 2.6.1.9). Catalysed by aspartate aminotransferase: MHLNE_14880; histidinol-phosphate aminotransferase: hisC (MHLNE_04890).
